Organism: Gongylonema pulchrum. Proteins placed by automatic annotation (unreviewed entries).

Sub-pathway: CTP from cytidine
Step 1 of 3: uridine/cytidine kinase (EC 2.7.1.48). Genes: GPUH_LOCUS8060 (A0A183DH72)
  cytidine + ATP = CMP + ADP + H(+) [RHEA:24674]
  uridine + ATP = UMP + ADP + H(+) [RHEA:16825]

Pathway: CTP biosynthesis via salvage pathway (pyrimidine metabolism) in Gongylonema pulchrum.
